One subsystem of Gut microbiome atlas model msp_1836, a genome-scale metabolic model of unclassified Muribaculaceae (metagenomic species pangenome msp_1836): 6 reactions.
The model file names no subsystems; reactions are grouped by the subsystem or pathway that their identifiers have in BiGG, VMH, KEGG or MetaCyc, so a group may be only a fragment of its pathway.

1. D-Fructose 1-phosphate D-glyceraldehyde-3-phosphate-lyase, EC 4.1.2.13
   D-fructose-1-phosphate -> Glycerone-phosphate + D-Glyceraldehyde  (cytosol)

2. Protein-N(pai)-phosphohistidine:sugar N(pai)-phosphotransferase, EC 2.7.1.69
   H+ + D-Mannose + Protein N-pros-phosphohistidine -> D-mannose-6-phosphate + Protein histidine  (cytosol)

3. D-Mannose 6-phosphate 1,6-phosphomutase, EC 5.4.2.8
   D-mannose-6-phosphate <-> D-Mannose1-phosphate  (cytosol)

4. GTP:alpha-D-mannose-1-phosphate guanylyltransferase, EC 2.7.7.13
   GTP + D-Mannose1-phosphate <-> PPi + GDP-mannose  (cytosol)

5. GDPmannose 4,6-hydro-lyase, EC 4.2.1.47
   GDP-mannose -> H2O + GDP-4-dehydro-D-rhamnose  (cytosol)

6. GDP-L-fucose:NADP+ 4-oxidoreductase (3,5-epimerizing), EC 1.1.1.271
   NADPH + H+ + GDP-4-dehydro-D-rhamnose -> NADP + GDP-L-fucose  (cytosol)

Subsystem: Fructose and mannose metabolism